Organism: Serpentinicella alkaliphila. Proteins placed by automatic annotation (unreviewed entries).

Sub-pathway: 1-deoxy-D-xylulose 5-phosphate from D-glyceraldehyde 3-phosphate and pyruvate
Step 1 of 1: 1-deoxy-D-xylulose-5-phosphate synthase (EC 2.2.1.7). Genes: dxs (EDD79_101227, A0A4R2TKD5)
  D-glyceraldehyde 3-phosphate + pyruvate + H(+) = 1-deoxy-D-xylulose 5-phosphate + CO2 [RHEA:12605]

Pathway: 1-deoxy-D-xylulose 5-phosphate biosynthesis (metabolic intermediate biosynthesis) in Serpentinicella alkaliphila.
